Lysine metabolism in Ralstonia pickettii 52
Subsystem of AGORA2 Ralstonia pickettii 52, a genome-scale metabolic model of Ralstonia pickettii 52, version 2.01. It holds 11 reactions and 7 genes.

1. 2-Aminoadipate Transaminase, Irreversible, EC 2.6.1.39
   L-2-aminoadipate(1-) + 2-Oxoglutarate <-> 2-oxoadipate(2-) + L-glutamate  (cytosol)
   Genes: C0Q88_RS06805
   MetaNetX MNXR30562

2. N-acetyl-L,L-diaminopimelate deacetylase, EC 3.5.1.47
   H2O + N6-Acetyl-LL-2,6-diaminoheptanedioate <-> LL-2,6-Diaminoheptanedioate + Acetate  (cytosol)
   Genes: C0Q88_RS17770
   MetaNetX MNXR6536

3. diaminopimelate epimerase, EC 5.1.1.7
   LL-2,6-Diaminoheptanedioate <-> meso-2,6-Diaminoheptanedioate  (cytosol)
   Genes: C0Q88_RS02650
   MetaNetX MNXR1432

4. diaminopimelate decarboxylase, EC 4.1.1.20
   meso-2,6-Diaminoheptanedioate + H+ -> CO2 + L-lysine  (cytosol)
   Genes: C0Q88_RS23085
   MetaNetX MNXR1430

5. lysine decarboxylase, EC 4.1.1.18
   H+ + L-lysine -> 1,5-Diaminopentane + CO2  (cytosol)
   Genes: C0Q88_RS17085
   MetaNetX MNXR3346

6. dihydrodipicolinate synthase, EC 4.3.3.7
   L-Aspartate 4-semialdehyde + Pyruvate -> 2,3-Dihydrodipicolinate + 2 H2O + H+  (cytosol)
   MetaNetX MNXR1557

7. dihydrodipicolinate reductase (NADPH), EC 1.3.1.26
   2,3-Dihydrodipicolinate + H+ + NADPH -> NADP+ + 2,3,4,5-Tetrahydrodipicolinate  (cytosol)
   MetaNetX MNXR1556

8. 2,3,4,5-Tetrahydrodipicolinate conversion to L-2-Amino-6-oxopimelate (spontaneous)
   H2O + H+ + 2,3,4,5-Tetrahydrodipicolinate -> L-2-Amino-6-oxopimelate  (cytosol)

9. L-2-Amino-6-oxopimelate conversion to 2,3,4,5-Tetrahydrodipicolinate (spontaneous)
   L-2-Amino-6-oxopimelate -> H2O + H+ + 2,3,4,5-Tetrahydrodipicolinate  (cytosol)
   MetaNetX MNXR15641

10. tetrahydrodipicolinate succinylase, EC 2.3.1.117
   H2O + Succinyl-CoA + 2,3,4,5-Tetrahydrodipicolinate -> CoA + N-Succinyl-2-L-amino-6-oxoheptanedioate  (cytosol)
   Genes: C0Q88_RS20780
   MetaNetX MNXR5036

11. succinyl-diaminopimelate desuccinylase, EC 3.5.1.18
   H2O + N-Succinyl-LL-2,6-diaminoheptanedioate -> LL-2,6-Diaminoheptanedioate + Succinate  (cytosol)
   Genes: C0Q88_RS20765
   MetaNetX MNXR4792